One subsystem of EMBL GEMs Mycobacterium thermoresistibile ATCC 19527, a genome-scale metabolic model of Mycobacterium thermoresistibile ATCC 19527: 5 reactions and 1 gene.
The model file names no subsystems; reactions are grouped by the subsystem or pathway that their identifiers have in BiGG, VMH, KEGG or MetaCyc, so a group may be only a fragment of its pathway.

1. Cyanate transport via proton symport
   Cyanate [extracellular space] + H+ [extracellular space] -> Cyanate [cytosol] + H+ [cytosol]

2. D-galactarte transport via proton symport, reversible
   D-Galactarate [extracellular space] + H+ [extracellular space] <-> D-Galactarate [cytosol] + H+ [cytosol]

3. 4-aminobutyrate/glutamate antiport
   4-Aminobutanoate [cytosol] + L-Glutamate [extracellular space] <-> L-Glutamate [cytosol] + 4-Aminobutanoate [extracellular space]

4. 3-hydroxycinnamic acid transport via proton symport, reversible
   3-hydroxycinnamic acid [extracellular space] + H+ [extracellular space] <-> 3-hydroxycinnamic acid [cytosol] + H+ [cytosol]
   Genes: WP_003926088.1

5. 3-(3-hydroxyphenyl)propionate transport via proton symport, reversible
   3-(3-hydroxy-phenyl)propionate [extracellular space] + H+ [extracellular space] <-> 3-(3-hydroxy-phenyl)propionate [cytosol] + H+ [cytosol]
   Genes: WP_003926088.1

Subsystem: Putative Transporters